CTP biosynthesis via de novo pathway in Fontibacillus panacisegetis

Class: Pyrimidine metabolism. Proteins placed by automatic annotation (unreviewed entries).

Sub-pathway: UDP from UMP (UMPK route)
Step 1 of 1: UMP kinase (EC 2.7.4.22). Genes: pyrH (SAMN04488542_101395, A0A1G7EYX8), pyrH (FHR92_002572, A0A7W3SU16)
  UMP + ATP = UDP + ADP [RHEA:24400]

Sub-pathway: CTP from UDP
Step 2 of 2: CTP synthase (glutamine hydrolyzing) (EC 6.3.4.2). Genes: pyrG (SAMN04488542_1533, A0A1G7UXF6), pyrG (FHR92_004262, A0A7W3XTN1)
  UTP + L-glutamine + ATP + H2O = CTP + L-glutamate + ADP + phosphate + 2 H(+) [RHEA:26426]
  UTP + NH4(+) + ATP = CTP + ADP + phosphate + 2 H(+) [RHEA:16597]
  L-glutamine + H2O = L-glutamate + NH4(+) [RHEA:15889]
